DTTP biosynthesis in Mobiluncus mulieris ATCC 35239

Class: Pyrimidine metabolism. Proteins placed by automatic annotation (unreviewed entries).

Member: thymidylate synthase (EC 2.1.1.45). Genes: thyA (HMPREF0580_1788, E0QSC3)
  dUMP + (6R)-5,10-methylene-5,6,7,8-tetrahydrofolate = 7,8-dihydrofolate + dTMP [RHEA:12104]
